# RNA biosynthesis > DNA-dependent RNA polymerase complexes > RNA polymerase IV complex > subunit NRPD7

Organism: Solanum lycopersicum
Source: MapMan bin assignment (MapMan store resource 539)

Genes assigned to this bin (5):
LOC101250997, Solyc03g118380, Solyc06g033890, Solyc06g033910, Solyc09g083340

Identifier: 15.1.4.6
Parent bin: RNA biosynthesis > DNA-dependent RNA polymerase complexes > RNA polymerase IV complex
